A KEGG organism pathway
Organism: Exiguobacterium aurantiacum (Prokaryotes > Bacteria > Bacilli > Exiguobacterium)
Genes are placed on KEGG's reference pathway by orthology. The organism may not use every step.

Reactions:
Succinate semialdehyde => Succinate. Succinate semialdehyde + NAD+ + H2O <=> Succinate + NADH + H+ (R00713, EC 1.2.1.16). Catalysed by succinate-semialdehyde dehydrogenase / glutarate-semialdehyde dehydrogenase: NMQ00_01660.
Succinate semialdehyde => Succinate. Succinate semialdehyde + NADP+ + H2O <=> Succinate + NADPH + H+ (R00714, EC 1.2.1.16, 1.2.1.79). Catalysed by succinate-semialdehyde dehydrogenase / glutarate-semialdehyde dehydrogenase: NMQ00_01660.
L-Glutamate <=> Ammonia + 2-Oxoglutarate. L-Glutamate + NAD+ + H2O <=> 2-Oxoglutarate + Ammonia + NADH + H+ (R00243, EC 1.4.1.2). Catalysed by glutamate dehydrogenase: NMQ00_09165.
L-Glutamate <=> Ammonia + 2-Oxoglutarate. L-Glutamate + NADP+ + H2O <=> 2-Oxoglutarate + Ammonia + NADPH + H+ (R00248, EC 1.4.1.13). Catalysed by glutamate synthase (NADPH) large chain: gltB (NMQ00_08475); glutamate synthase (NADPH) small chain: NMQ00_08470.
L-Glutamine + 2-Oxoglutarate => L-Glutamate. 2 L-Glutamate + NADP+ <=> L-Glutamine + 2-Oxoglutarate + NADPH + H+ (R00114, EC 1.4.1.13). Catalysed by glutamate synthase (NADPH) large chain: gltB; glutamate synthase (NADPH) small chain: NMQ00_08470.
L-Glutamate => L-Glutamine. ATP + L-Glutamate + Ammonia <=> ADP + Orthophosphate + L-Glutamine (R00253, EC 6.3.1.2). Catalysed by glutamine synthetase: glnA (NMQ00_07125), NMQ00_07670.
L-Glutamine => Ammonia + L-Glutamate. L-Glutamine + H2O <=> L-Glutamate + Ammonia (R00256, EC 3.5.1.2, 6.3.5.5). Catalysed by glutaminase: glsA (NMQ00_13040); carbamoyl-phosphate synthase large subunit: carB (NMQ00_09795), carB (NMQ00_14085); carbamoyl-phosphate synthase small subunit: NMQ00_09800, NMQ00_14090; phosphoribosylformylglycinamidine synthase subunit PurQ / glutaminase: purQ (NMQ00_13150).
L-Glutamine => Carbamoyl phosphate. 2 ATP + L-Glutamine + HCO3- + H2O <=> 2 ADP + Orthophosphate + L-Glutamate + Carbamoyl phosphate (R00575, EC 6.3.5.5). Catalysed by carbamoyl-phosphate synthase large subunit: carB; carbamoyl-phosphate synthase small subunit: NMQ00_09800, NMQ00_14090.
L-Glutamine => D-Glucosamine 6-phosphate. L-Glutamine + D-Fructose 6-phosphate <=> L-Glutamate + D-Glucosamine 6-phosphate (R00768, EC 2.6.1.16). Catalysed by glutamine---fructose-6-phosphate transaminase (isomerizing): glmS (NMQ00_00925), glmS (NMQ00_13355).
L-Glutamine => 5-Phosphoribosylamine. 5-Phosphoribosylamine + Diphosphate + L-Glutamate <=> L-Glutamine + 5-Phospho-alpha-D-ribose 1-diphosphate + H2O (R01072, EC 2.4.2.14). Catalysed by amidophosphoribosyltransferase: purF (NMQ00_13140).
(S)-1-Pyrroline-5-carboxylate <=> L-Glutamate. (S)-1-Pyrroline-5-carboxylate + NAD+ + 2 H2O <=> L-Glutamate + NADH + H+ (R00707, EC 1.2.1.88). Catalysed by 1-pyrroline-5-carboxylate dehydrogenase: pruA (NMQ00_04095).
(S)-1-Pyrroline-5-carboxylate <=> L-Glutamate. (S)-1-Pyrroline-5-carboxylate + NADP+ + 2 H2O <=> L-Glutamate + NADPH + H+ (R00708, EC 1.2.1.88). Catalysed by 1-pyrroline-5-carboxylate dehydrogenase: pruA.
Pyruvate => L-Alanine. L-Alanine + NAD+ + H2O <=> Pyruvate + Ammonia + NADH + H+ (R00396, EC 1.4.1.1). Catalysed by alanine dehydrogenase: ald (NMQ00_14305).
L-Aspartate <=> Oxaloacetate. L-Aspartate + 2-Oxoglutarate <=> Oxaloacetate + L-Glutamate (R00355, EC 2.6.1.1). Catalysed by aspartate aminotransferase: NMQ00_08960.
L-Aspartate => Oxaloacetate. L-Aspartate + H2O + Oxygen <=> Oxaloacetate + Ammonia + Hydrogen peroxide (R00357, EC 1.4.3.16). Catalysed by L-aspartate oxidase: NMQ00_10680.
L-Aspartate => L-Asparagine. ATP + L-Aspartate + Ammonia <=> AMP + Diphosphate + L-Asparagine (R00483, EC 6.3.1.1). Catalysed by aspartate--ammonia ligase: asnA (NMQ00_12630).
L-Asparagine => L-Aspartate. L-Asparagine + H2O <=> L-Aspartate + Ammonia (R00485, EC 3.5.1.1). Catalysed by L-asparaginase: NMQ00_09155.
L-Aspartate => N6-(1,2-Dicarboxyethyl)-AMP. GTP + IMP + L-Aspartate <=> GDP + Orthophosphate + N6-(1,2-Dicarboxyethyl)-AMP (R01135, EC 6.3.4.4). Catalysed by adenylosuccinate synthase: NMQ00_15690.
N6-(1,2-Dicarboxyethyl)-AMP => Fumarate. N6-(1,2-Dicarboxyethyl)-AMP <=> Fumarate + AMP (R01083, EC 4.3.2.2). Catalysed by adenylosuccinate lyase: purB (NMQ00_13165).
L-Aspartate => N-Carbamoyl-L-aspartate. Carbamoyl phosphate + L-Aspartate <=> Orthophosphate + N-Carbamoyl-L-aspartate (R01397, EC 2.1.3.2). Catalysed by aspartate carbamoyltransferase catalytic subunit: NMQ00_09810.
L-Aspartate => N-(L-Arginino)succinate. ATP + L-Citrulline + L-Aspartate <=> AMP + Diphosphate + N-(L-Arginino)succinate (R01954, EC 6.3.4.5). Catalysed by argininosuccinate synthase: NMQ00_07340.
N-(L-Arginino)succinate => Fumarate. N-(L-Arginino)succinate <=> Fumarate + L-Arginine (R01086, EC 4.3.2.1). Catalysed by argininosuccinate lyase: argH (NMQ00_07335).

Compounds on the reference map, across all species:
Ammonia; Pyruvate; L-Glutamate; 2-Oxoglutarate; Oxaloacetate; L-Alanine; Succinate; L-Aspartate; L-Glutamine; Fumarate; L-Asparagine; Citrate; Carbamoyl phosphate; Succinate semialdehyde; 4-Aminobutanoate; D-Glucosamine 6-phosphate; D-Aspartate; N-Carbamoyl-L-aspartate; 2-Oxoglutaramate; N-Acetyl-L-aspartate; 2-Oxosuccinamate; 5-Phosphoribosylamine; N-(L-Arginino)succinate; N6-(1,2-Dicarboxyethyl)-AMP; (S)-1-Pyrroline-5-carboxylate; N-Acetylaspartylglutamate; beta-Citryl-L-glutamate; N-Acetylaspartylglutamylglutamate

Name of this pathway: Alanine, aspartate and glutamate metabolism - Exiguobacterium aurantiacum
KEGG pathway eaur00250
Class: Metabolism > Amino acid metabolism

Related pathways:
Glycolysis / Gluconeogenesis; Citrate cycle (TCA cycle); Arginine biosynthesis; Purine metabolism; Pyrimidine metabolism; Glycine, serine and threonine metabolism; Monobactam biosynthesis; Lysine biosynthesis; Arginine and proline metabolism; Histidine metabolism; beta-Alanine metabolism; Cyanoamino acid metabolism; D-Amino acid metabolism; Glutathione metabolism; Amino sugar and nucleotide sugar metabolism; Pyruvate metabolism; Glyoxylate and dicarboxylate metabolism; Butanoate metabolism; Nicotinate and nicotinamide metabolism; Pantothenate and CoA biosynthesis; Porphyrin metabolism; Nitrogen metabolism
